# Cell cycle organisation > organelle division > plastid division > FtsZ ring placement > assembly regulator (ARC6)

Organism: Glycine max
Source: MapMan bin assignment (PLAZA 5.0)

Genes assigned to this bin (2):
- LOC100778956 (protein ACCUMULATION AND REPLICATION OF CHLOROPLASTS 6, chloroplastic)
- LOC100790455 (protein ACCUMULATION AND REPLICATION OF CHLOROPLASTS 6, chloroplastic)

Identifier: 13.6.1.2.5
Parent bin: Cell cycle organisation > organelle division > plastid division > FtsZ ring placement
